Organism: Calycomorphotria hydatis. Proteins placed by automatic annotation (unreviewed entries).

Member: cytochrome-c oxidase (EC 7.1.1.9). Genes: ctaD_1 (V22_20810, A0A517T907), ctaD_2 (V22_21910, A0A517T998)
  4 Fe(II)-[cytochrome c] + O2 + 8 H(+)(in) = 4 Fe(III)-[cytochrome c] + 2 H2O + 4 H(+)(out) [RHEA:11436]

Pathway: oxidative phosphorylation (energy metabolism) in Calycomorphotria hydatis.
